Protein biosynthesis > organelle machinery > mitochondrial ribosome > small ribosomal subunit proteome > component mtRPS12
Punica granatum, MapMan bin assignment (PLAZA 5.0)

Identifier: 17.7.1.2.10
Parent bin: Protein biosynthesis > organelle machinery > mitochondrial ribosome > small ribosomal subunit proteome

Genes assigned to this bin (2):
- PGR028G0006
- PGR031G1129
